Mismatch repair - Corynebacterium coyleae
KEGG pathway ccoy03430
Organism: Corynebacterium coyleae (Prokaryotes > Bacteria > Actinomycetota > Corynebacterium)
The steps and any description are KEGG's general ones. This genome's genes are matched to them by orthology.
Class: Genetic Information Processing > Replication and repair

DNA mismatch repair (MMR) is a highly conserved biological pathway that plays a key role in maintaining genomic stability. MMR corrects DNA mismatches generated during DNA replication, thereby preventing mutations from becoming permanent in dividing cells. MMR also suppresses homologous recombination and was recently shown to play a role in DNA damage signaling. Defects in MMR are associated with genome-wide instability, predisposition to certain types of cancer including HNPCC, resistance to certain chemotherapeutic agents, and abnormalities in meiosis and sterility in mammalian systems. The Escherichia coli MMR pathway has been extensively studied and is well characterized. In E. coli, the mismatch-activated MutS-MutL-ATP complex licenses MutH to incise the nearest unmethylated GATC sequence. UvrD and an exonuclease generate a gap. This gap is filled by pol III and DNA ligase. The GATC sites are then methylated by Dam. Several human MMR proteins have been identified based on their homology to E. coli MMR proteins. These include human homologs of MutS and MutL. Although E. coli MutS and MutL proteins are homodimers, human MutS and MutL homologs are heterodimers. The role of hemimethylated dGATC sites as a signal for strand discrimination is not conserved from E. coli to human. Human MMR is presumed to be nick-directed in vivo, and is thought to discriminate daughter and template strands using a strand-specific nick.

Genes:
  ligA (CCOY_05575): DNA ligase [K01972; EC 6.5.1.2]
  dnaE2 (CCOY_08095): DNA polymerase III subunit alpha [K02337; EC 2.7.7.7]
  dnaN (CCOY_00010): DNA polymerase III subunit beta [K02338; EC 2.7.7.7]
  CCOY_09240: hypothetical protein [K02340; EC 2.7.7.7]
  dnaX2 (CCOY_00955): DNA polymerase III subunit tau [K02341; EC 2.7.7.7]
  CCOY_00690: DNA polymerase III subunit epsilon [K02342; EC 2.7.7.7]
  CCOY_05560: DNA polymerase III subunit epsilon [K02342; EC 2.7.7.7]
  dnaQ (CCOY_05715): DNA polymerase III subunit epsilon [K02342; EC 2.7.7.7]
  polC2 (CCOY_08050): DNA polymerase III PolC-type [K02342; EC 2.7.7.7]
  dnaX1 (CCOY_00660): DNA polymerase III subunit tau [K02343; EC 2.7.7.7]
  ssb1 (CCOY_09500): Single-stranded DNA-binding protein 2 [K03111]
  ssb2 (CCOY_11605): Single-stranded DNA-binding protein [K03111]
  xseA (CCOY_04600): Exodeoxyribonuclease 7 large subunit [K03601; EC 3.1.11.6]
  CCOY_04595: exodeoxyribonuclease VII small subunit [K03602; EC 3.1.11.6]
  uvrD1 (CCOY_03005): ATP-dependent DNA helicase UvrD1 [K03657; EC 5.6.2.4]
  uvrD2 (CCOY_03015): ATP-dependent DNA helicase UvrD2 [K03657; EC 5.6.2.4]
  uvrD3 (CCOY_03965): ATP-dependent DNA helicase UvrD1 [K03657; EC 5.6.2.4]
  dpnM (CCOY_02700): Modification methylase DpnIIA [K06223; EC 2.1.1.72]
